One subsystem of 2591848.3 (emmamglass/ProbioticsAndWomensHealth), a genome-scale metabolic model of Tsukamurella sputi: 4 reactions and 6 genes.
The model file names no subsystems; reactions are grouped by the subsystem or pathway that their identifiers have in BiGG, VMH, KEGG or MetaCyc, so a group may be only a fragment of its pathway.
Gene identifiers with a prefix, such as nfr:ERS450000_03561, appear to be sequence matches in KEGG and can belong to other species.

1. N-Acylsphingosine amidohydrolase, EC 3.5.1.23
   Ceramide + H2O <=> Sphingoid + Fatty acid  (cytosol)
   Genes: nfr:ERS450000_03561 or tpr:Tpau_2570

2. Digalactosylceramide galactohydrolase, EC 3.2.1.22
   Digalactosylceramide + H2O <=> beta D-Galactose + Cerebroside  (cytosol)
   Genes: gom:D7316_05237

3. Acylneuraminyl hydrolase, EC 3.2.1.18
   5-acetamido-3,5-dideoxy-D-glycero-beta-D-galacto-non-2-ulopyranosonate + Cerebroside <=> GM4 + H2O  (cytosol)
   Genes: grw:FTO74_06220

4. Sulfatide sulfohydrolase, EC 3.1.6.1, 3.1.6.8
   Sulfatide + H2O <=> Sulfate + H+ + Cerebroside  (cytosol)
   Genes: plw:D5F53_27840 or vbs:EGM51_04760

Subsystem: Sphingolipid metabolism